Organism: Blastocystis sp. ATCC 50177/Nand II. Proteins placed by automatic annotation (unreviewed entries).

Sub-pathway: protein N(6)-(lipoyl)lysine from octanoyl-[acyl-carrier-protein]
Step 2 of 2: lipoyl synthase (EC 2.8.1.8). Genes: AV274_1139 (A0A196SJA1), AV274_1744 (A0A196SKX3)
  [[Fe-S] cluster scaffold protein carrying a second [4Fe-4S](2+) cluster] + N(6)-octanoyl-L-lysyl-[protein] + 2 oxidized [2Fe-2S]-[ferredoxin] + 2 S-adenosyl-L-methionine + 4 H(+) = [[Fe-S] cluster scaffold protein] + N(6)-[(R)-dihydrolipoyl]-L-lysyl-[protein] + 4 Fe(3+) + 2 hydrogen sulfide + 2 5'-deoxyadenosine + 2 L-methionine + 2 reduced [2Fe-2S]-[ferredoxin] [RHEA:16585]

Not placed at a step:
Other members. Genes: AV274_4248 (A0A196SAI6)

Pathway: protein lipoylation via endogenous pathway (protein modification) in Blastocystis sp. ATCC 50177/Nand II.
